Glycogen metabolism in Adonisia turfae CCMR0081

Class: Glycan biosynthesis. Proteins placed by automatic annotation (unreviewed entries).

Other members. Genes: DXZ20_01250 (A0A6M0RDP8)
